External stimuli response > pathogen > effector-triggered immunity (ETI) network > TNL-mediated effector-triggered immunity > effector receptor (NLR)
Malus domestica, MapMan bin assignment (PLAZA 5.0)

Identifier: 26.9.2.1.1
Parent bin: External stimuli response > pathogen > effector-triggered immunity (ETI) network > TNL-mediated effector-triggered immunity

Genes assigned to this bin (165):
MD00G1011700 MD00G1020700 MD00G1026000 MD00G1027000 MD00G1028200 MD00G1126000 MD01G1188900 MD01G1189200 MD01G1189500 MD01G1190900 MD01G1191000 MD01G1191400 MD02G1026100 MD02G1028400 MD02G1031900 MD02G1038400 MD02G1041300 MD02G1041700 MD02G1042000 MD02G1044300 MD02G1045300 MD02G1050400 MD02G1052800 MD02G1053100 MD02G1053600
MD02G1056000 MD02G1063200 MD02G1063800 MD02G1097800 MD02G1098100 MD02G1099000 MD02G1100900 MD02G1101800 MD02G1109200 MD02G1109700 MD02G1111800 MD02G1115200 MD02G1115300 MD02G1115400 MD02G1115500 MD02G1260400 MD02G1264800 MD02G1278900 MD02G1302100 MD02G1306600 MD02G1306700 MD02G1306900 MD02G1307200 MD04G1011700 MD04G1035600
MD04G1036000 MD04G1036400 MD04G1200400 MD05G1006800 MD05G1007000 MD05G1018900 MD05G1020000 MD05G1022400 MD05G1022800 MD05G1028800 MD05G1100200 MD05G1125400 MD05G1126000 MD05G1131900 MD05G1137400 MD05G1137900 MD05G1138500 MD05G1140000 MD05G1140200 MD05G1145200 MD05G1146600 MD05G1147600 MD05G1148300 MD05G1150200 MD05G1151200
MD05G1152200 MD05G1315600 MD05G1316000 MD05G1317200 MD07G1015200 MD07G1073500 MD07G1079200 MD07G1079300 MD07G1101400 MD07G1102200 MD07G1102600 MD07G1102800 MD07G1112300 MD07G1238100 MD07G1242100 MD07G1244700 MD07G1260000 MD07G1261600 MD08G1018200 MD08G1019000 MD08G1019300 MD08G1019900 MD08G1020700 MD08G1175900 MD08G1176000
MD08G1203600 MD09G1024200 MD09G1039600 MD09G1186800 MD10G1006400 MD10G1006800 MD10G1006900 MD10G1007300 MD10G1015300 MD10G1018500 MD10G1018900 MD10G1019200 MD10G1020900 MD10G1021000 MD10G1034400 MD10G1035000 MD10G1038700 MD10G1039000 MD10G1039200 MD10G1039800 MD10G1040800 MD10G1072400 MD10G1135300 MD10G1135800 MD10G1136100
MD10G1136600 MD10G1137700 MD10G1140900 MD10G1232400 MD12G1010100 MD12G1074900 MD12G1125200 MD12G1193200 MD12G1248800 MD14G1049300 MD15G1103600 MD15G1103700 MD15G1104000 MD15G1179600 MD15G1374900 MD15G1375100 MD15G1376300 MD15G1377300 MD15G1377400 MD15G1432400 MD15G1432500 MD15G1432600 MD15G1432700 MD16G1068300 MD16G1082200
MD16G1082600 MD16G1082700 MD16G1140700 MD17G1023900 MD17G1024100 MD17G1024700 MD17G1025900 MD17G1072500 MD17G1192900 MD17G1274200 MD17G1274900 MD17G1275400 MD17G1275900 MD17G1276600 MD17G1277700
